Rheumatoid arthritis - Echinops telfairi (small Madagascar hedgehog)
KEGG pathway etf05323
Organism: Echinops telfairi (small Madagascar hedgehog) (Eukaryotes > Animals > Mammals > other Eutheria)
Genes are placed on KEGG's reference pathway by orthology. The organism may not use every step.
Class: Human Diseases > Immune disease

Rheumatoid arthritis (RA) is a chronic autoimmune joint disease where persistent inflammation affects bone remodeling leading to progressive bone destruction. In RA, abnormal activation of the immune system elevates pro-inflammatory cytokines and chemokines levels, which can promote synovial angiogenesis and leukocyte infiltration. The synovium forms a hyperplastic pannus with infiltrated macrophage-like and fibroblast-like synoviocytes and invades joints by secreting proteinases and inducing osteoclast differentiation.

## Interactions and regulation (reference wiring, genes placed by orthology)
- Key: -> activation, -| inhibition, => induced expression, =| repressed expression, --- binding, -+- dissociation, ..> indirect effect, -/- lost interaction, ... state change.
- CD86 -> CD28; CTLA4
- VEGFA -> FLT1
- ANGPT1 --- TEK
- ITGAL/ITGB2 --- ICAM1
- TLR2/TLR4 -> JUN/FOS (indirect effect)
- TNFSF11 -> TNFRSF11A

## Genes
- CTSV (101641886): cathepsin L2 [K01365; EC 3.4.22.15]
- CTSL (101663773): procathepsin L [K01365; EC 3.4.22.15]
- CTSK (101656870): cathepsin K [K01371; EC 3.4.22.38]
- 101656920: interstitial collagenase [K01388; EC 3.4.24.7]
- 101657534: interstitial collagenase-like [K01388; EC 3.4.24.7]
- 101656613: stromelysin-1 [K01394; EC 3.4.24.17]
- 101657229: stromelysin-2 [K01394; EC 3.4.24.17]
- ATP6V1H (101660096): V-type proton ATPase subunit H isoform X1 [K02144]
- ATP6V1A (101649727): V-type proton ATPase catalytic subunit A [K02145; EC 7.1.2.2]
- ATP6V0D1 (101638374): V-type proton ATPase subunit d 1 [K02146]
- ATP6V0D2 (101660301): V-type proton ATPase subunit d 2 [K02146]
- ATP6V1B2 (101646801): V-type proton ATPase subunit B, brain isoform [K02147]
- ATP6V1B1 (101654319): LOW QUALITY PROTEIN: V-type proton ATPase subunit B, kidney isoform [K02147]
- ATP6V1C1 (101640424): V-type proton ATPase subunit C 1 [K02148]
- ATP6V1C2 (101645441): V-type proton ATPase subunit C 2 isoform X3 [K02148]
- ATP6V1D (101648922): V-type proton ATPase subunit D [K02149]
- ATP6V1E2 (101645375): V-type proton ATPase subunit E 2 isoform X1 [K02150]
- ATP6V1E1 (101655573): V-type proton ATPase subunit E 1 [K02150]
- 101655427: V-type proton ATPase subunit F-like [K02151]
- ATP6V1F (101663630): V-type proton ATPase subunit F [K02151]
- 101638768: V-type proton ATPase subunit G 1-like [K02152]
- ATP6V1G1 (101645980): V-type proton ATPase subunit G 1 [K02152]
- ATP6V1G2 (101653266): V-type proton ATPase subunit G 2 [K02152]
- ATP6V1G3 (101655832): V-type proton ATPase subunit G 3 [K02152]
- ATP6V0E2 (101646098): V-type proton ATPase subunit e 2 [K02153]
- 115869976: V-type proton ATPase subunit e 1-like [K02153]
- ATP6V0A2 (101642891): V-type proton ATPase 116 kDa subunit a2 [K02154]
- TCIRG1 (101655807): V-type proton ATPase 116 kDa subunit a3 [K02154]
- ATP6V0A1 (101661946): V-type proton ATPase 116 kDa subunit a1 [K02154]
- ATP6V0A4 (101663969): V-type proton ATPase 116 kDa subunit a [K02154]
- 101637885: V-type proton ATPase 16 kDa proteolipid subunit [K02155]
- 101652929: V-type proton ATPase 16 kDa proteolipid subunit-like [K02155]
- TNF (101654642): tumor necrosis factor [K03156]
- ATP6V0B (101639603): V-type proton ATPase 21 kDa proteolipid subunit [K03661]
- ATP6AP1 (101649798): V-type proton ATPase subunit S1 [K03662]
- FOS (101656124): proto-oncogene c-Fos [K04379]
- IL1A (101638698): interleukin-1 alpha [K04383]
- JUN (101656959): transcription factor AP-1 [K04448]
- IL1B (101639333): interleukin-1 beta [K04519]
- IFNG (101644328): interferon gamma [K04687]
- FLT1 (101653928): vascular endothelial growth factor receptor 1 [K05096; EC 2.7.10.1]
- TEK (101658503): angiopoietin-1 receptor [K05121; EC 2.7.10.1]
- TNFRSF11A (101662753): tumor necrosis factor receptor superfamily member 11A [K05147]
- PTH (101656307): parathyroid hormone [K05261]
- IL6 (101644240): interleukin-6 [K05405]
- 123522712: interleukin 6 [K05405]
- 101645851: C-C motif chemokine 3 [K05408]
- CD86 (101640207): T-lymphocyte activation antigen CD86 isoform X1 [K05413]
- IL11 (101651733): interleukin-11 [K05417]
- IL23A (101661380): interleukin-23 subunit alpha [K05426]
- IL15 (101652010): interleukin-15 isoform X3 [K05433]
- VEGFA (101655464): vascular endothelial growth factor A [K05448]
- CSF1 (101657479): LOW QUALITY PROTEIN: macrophage colony-stimulating factor 1 [K05453]
- ANGPT1 (101640418): angiopoietin-1 isoform X1 [K05465]
- TNFSF11 (101659751): tumor necrosis factor ligand superfamily member 11 [K05473]
- 105978190: tumor necrosis factor ligand superfamily member 13-like [K05475]
- TNFSF13B (101640272): tumor necrosis factor ligand superfamily member 13B [K05476]
- IL18 (105978242): interleukin-18 [K05482]
- IL17A (101659356): interleukin-17A [K05489]
- 101647727: C-X-C motif chemokine 1/2/3 [K05505]
- 101648039: C-X-C motif chemokine 1/2/3 [K05505]
- 101638057: C-X-C motif chemokine 5/6 [K05506]
- ITGAL (101663621): integrin alpha-L [K05718]
- ITGB2 (101642606): integrin beta-2 [K06464]
- CD28 (101643382): LOW QUALITY PROTEIN: T-cell-specific surface glycoprotein CD28 [K06470]
- ICAM1 (101651441): intercellular adhesion molecule 1 [K06490]
- CTLA4 (101642340): cytotoxic T-lymphocyte protein 4 isoform X1 [K06538]
- 101638712: mamu class II histocompatibility antigen, DR alpha chain-like [K06752]
- 101639035: mamu class II histocompatibility antigen, DR alpha chain-like [K06752]
- 101651698: HLA class II histocompatibility antigen, DM beta chain [K06752]
- 101652007: HLA class II histocompatibility antigen, DM alpha chain isoform X1 [K06752]
- 101652643: HLA class II histocompatibility antigen, DO alpha chain [K06752]
- 101655267: mamu class II histocompatibility antigen, DR alpha chain-like [K06752]
- 101655577: HLA class II histocompatibility antigen, DR beta 5 chain-like [K06752]
- 123522014: HLA class II histocompatibility antigen, DO beta chain-like [K06752]
- CXCL8 (101664548): interleukin-8 [K10030]
- CXCL12 (101643882): stromal cell-derived factor 1 [K10031]
- TLR2 (101643417): toll-like receptor 2 isoform X1 [K10159]
- TLR4 (101660600): toll-like receptor 4 [K10160]
- CCL5 (101645531): C-C motif chemokine 5 [K12499]
- TGFB1 (101650988): transforming growth factor beta-1 proprotein [K13375]
- TGFB2 (101639819): transforming growth factor beta-2 proprotein isoform X2 [K13376]
- TGFB3 (101642513): transforming growth factor beta-3 proprotein [K13377]
- ACP5 (101656661): tartrate-resistant acid phosphatase type 5 [K14379; EC 3.1.3.2]
- 101641002: C-C motif chemokine 2 [K14624]
- 101662141: C-C motif chemokine 2 [K14624]
